Valine, leucine and isoleucine degradation - Chitinophaga pollutisoli
KEGG pathway cpol00280
Organism: Chitinophaga pollutisoli (Prokaryotes > Bacteria > Bacteroidota > Chitinophaga)
Projected from a reference pathway through KEGG orthologs, so not all of it need apply to this organism.
Only part of this genome's gene assignments is listed here.
Class: Metabolism > Amino acid metabolism

## Reactions
  L-Leucine <=> 4-Methyl-2-oxopentanoate. L-Leucine + 2-Oxoglutarate <=> 4-Methyl-2-oxopentanoate + L-Glutamate (R01090, EC 2.6.1.42). Catalysed by branched-chain amino acid aminotransferase: WJU16_08355.
  4-Methyl-2-oxopentanoate + Thiamin diphosphate => 3-Methyl-1-hydroxybutyl-ThPP. 4-Methyl-2-oxopentanoate + Thiamin diphosphate <=> 3-Methyl-1-hydroxybutyl-ThPP + CO2 (R07601, EC 1.2.4.4). Catalysed by 2-oxoisovalerate dehydrogenase E1 component: WJU16_17995.
  3-Methyl-1-hydroxybutyl-ThPP + Enzyme N6-(lipoyl)lysine <=> [Dihydrolipoyllysine-residue (2-methylpropanoyl)transferase] S-(3-methylbutanoyl)dihydrolipoyllysine + Thiamin diphosphate (R07602, EC 1.2.4.4). Catalysed by 2-oxoisovalerate dehydrogenase E1 component: WJU16_17995.
  Enzyme N6-(dihydrolipoyl)lysine => Enzyme N6-(lipoyl)lysine. Enzyme N6-(dihydrolipoyl)lysine + NAD+ <=> Enzyme N6-(lipoyl)lysine + NADH + H+ (R07618, EC 1.8.1.4). Catalysed by dihydrolipoyl dehydrogenase: lpdA (WJU16_12955), lpdA (WJU16_21165).
  Propanoyl-CoA => (S)-Methylmalonyl-CoA. ATP + Propanoyl-CoA + HCO3- <=> ADP + Orthophosphate + (S)-Methylmalonyl-CoA (R01859, EC 6.4.1.3). Catalysed by propionyl-CoA carboxylase beta subunit: WJU16_06030.
  (S)-Methylmalonyl-CoA <=> (R)-Methylmalonyl-CoA. (R)-Methylmalonyl-CoA <=> (S)-Methylmalonyl-CoA (R02765, EC 5.1.99.1). Catalysed by methylmalonyl-CoA/ethylmalonyl-CoA epimerase: mce (WJU16_15515).
  (R)-Methylmalonyl-CoA <=> Succinyl-CoA (R00833, EC 5.4.99.2). Catalysed by methylmalonyl-CoA mutase, C-terminal domain: WJU16_15445.
  3-Methyl-2-oxobutanoic acid + Thiamin diphosphate => 2-Methyl-1-hydroxypropyl-ThPP. 3-Methyl-2-oxobutanoic acid + Thiamin diphosphate <=> 2-Methyl-1-hydroxypropyl-ThPP + CO2 (R07599, EC 1.2.4.4). Catalysed by 2-oxoisovalerate dehydrogenase E1 component: WJU16_17995.
  2-Methyl-1-hydroxypropyl-ThPP + Enzyme N6-(lipoyl)lysine <=> [Dihydrolipoyllysine-residue (2-methylpropanoyl)transferase] S-(2-methylpropanoyl)dihydrolipoyllysine + Thiamin diphosphate (R07600, EC 1.2.4.4). Catalysed by 2-oxoisovalerate dehydrogenase E1 component: WJU16_17995.
  (S)-3-Methyl-2-oxopentanoic acid + Thiamin diphosphate => 2-Methyl-1-hydroxybutyl-ThPP. (S)-3-Methyl-2-oxopentanoic acid + Thiamin diphosphate <=> 2-Methyl-1-hydroxybutyl-ThPP + CO2 (R07603, EC 1.2.4.4). Catalysed by 2-oxoisovalerate dehydrogenase E1 component: WJU16_17995.
  Enzyme N6-(lipoyl)lysine + 2-Methyl-1-hydroxybutyl-ThPP => [Dihydrolipoyllysine-residue (2-methylpropanoyl)transferase] S-(2-methylbutanoyl)dihydrolipoyllysine + Thiamin diphosphate. 2-Methyl-1-hydroxybutyl-ThPP + Enzyme N6-(lipoyl)lysine <=> [Dihydrolipoyllysine-residue (2-methylpropanoyl)transferase] S-(2-methylbutanoyl)dihydrolipoyllysine + Thiamin diphosphate (R07604, EC 1.2.4.4). Catalysed by 2-oxoisovalerate dehydrogenase E1 component: WJU16_17995.
  (S)-Methylmalonate semialdehyde => Methylmalonate. (S)-Methylmalonate semialdehyde + NAD+ + H2O <=> Methylmalonate + NADH + H+ (R03869, EC 1.2.1.3). Catalysed by aldehyde dehydrogenase (NAD+): WJU16_14775.
  L-Valine <=> 3-Methyl-2-oxobutanoic acid. L-Valine + 2-Oxoglutarate <=> 3-Methyl-2-oxobutanoic acid + L-Glutamate (R01214, EC 2.6.1.42). Catalysed by branched-chain amino acid aminotransferase: WJU16_08355.
  L-Isoleucine <=> (S)-3-Methyl-2-oxopentanoic acid. L-Isoleucine + 2-Oxoglutarate <=> (S)-3-Methyl-2-oxopentanoic acid + L-Glutamate (R02199, EC 2.6.1.42). Catalysed by branched-chain amino acid aminotransferase: WJU16_08355.
